A KEGG organism pathway
Organism: Thermococcus aciditolerans (Prokaryotes > Archaea > Methanobacteriota > Thermococcus)
Derived from the reference map by orthology, which does not show that the pathway is active here.

Reactions
  Tetrahydrofolate <=> 5,10-Methylenetetrahydrofolate. 5,10-Methylenetetrahydrofolate + Glycine + H2O <=> Tetrahydrofolate + L-Serine (R00945, EC 2.1.2.1). Catalysed by glycine hydroxymethyltransferase: FPV09_02280.
  Tetrahydrofolate <=> 5,10-Methylenetetrahydrofolate. [Protein]-S8-aminomethyldihydrolipoyllysine + Tetrahydrofolate <=> Dihydrolipoylprotein + 5,10-Methylenetetrahydrofolate + Ammonia (R04125, EC 2.1.2.10). Catalysed by glycine cleavage system T protein (aminomethyltransferase): gcvT (FPV09_09645).
  5,10-Methylenetetrahydrofolate <=> Tetrahydrofolate. 5,10-Methylenetetrahydrofolate + dUMP + NADPH + H+ <=> Tetrahydrofolate + dTMP + NADP+ (R06613, EC 2.1.1.148). Catalysed by thymidylate synthase (FAD): FPV09_03950.
  5,10-Methenyltetrahydrofolate => Folinic acid. Folinic acid <=> 5,10-Methenyltetrahydrofolate + H2O (R02300, EC 2.1.2.10). Catalysed by glycine cleavage system T protein (aminomethyltransferase): gcvT.

Name of this pathway: One carbon pool by folate - Thermococcus aciditolerans
KEGG pathway them00670
Class: Metabolism > Metabolism of cofactors and vitamins

Modules complete in this genome
  Cysteine biosynthesis, homocysteine + serine => cysteine (M00338)
